Hexose metabolism in Streptosporangium canum

Class: Carbohydrate metabolism. Proteins placed by automatic annotation (unreviewed entries).

Member: aldose 1-epimerase (EC 5.1.3.3). Genes: SAMN05216275_103414 (A0A1I3ITL6)
  alpha-D-glucose = beta-D-glucose [RHEA:10264]
